Nucleotide metabolism > purines > GMP biosynthesis > IMP dehydrogenase (IMPDH)
Tarenaya hassleriana, MapMan bin assignment (PLAZA 5.0)

Identifier: 6.1.2.2
Parent bin: Nucleotide metabolism > purines > GMP biosynthesis

Genes assigned to this bin (1):
- THA.LOC104812383
